L-threonine degradation via oxydo-reductase pathway in Kribbella jiaozuonensis

Class: Amino-acid degradation. Proteins placed by automatic annotation (unreviewed entries).

Sub-pathway: glycine from L-threonine
Step 1 of 2: L-threonine 3-dehydrogenase (EC 1.1.1.103). Genes: tdh (FDA38_23605, A0A4U3LU65)
  L-threonine + NAD(+) = (2S)-2-amino-3-oxobutanoate + NADH + H(+) [RHEA:13161]
Step 2 of 2: glycine C-acetyltransferase (EC 2.3.1.29). Genes: kbl (FDA38_23600, A0A4U3LTN6)
  glycine + acetyl-CoA = (2S)-2-amino-3-oxobutanoate + CoA [RHEA:20736]
